Organism: Rattus norvegicus (translated from human by orthology)
Evidence: text mining, prediction, high-throughput screens or automatic expansion of pathway diagrams; not curated as such by hand

Text-mined or predicted regulation:
1. Cdk2 acts on [this gene product] [Sparser; PMID 32494624]
2. Irf1 induces transcription of [this gene product] [ExTRI; PMID 22002246]
3. Nr3c2 induces transcription of [this gene product] [ExTRI; PMID 20427473]
4. Tbx15 induces transcription of [this gene product] [ExTRI; PMID 18528488]
5. Transcription factors without a cited paper, each regulates transcription of [this gene product]: A0A8I5ZMQ8, A6IHU9, Esr1, Ets1, Foxa1, Gata2, Hnf4a, Tfap2c, Zfp263 [PAZAR, DoRothEA confidence D]; E2f4 [ARACNe-GTEx, PAZAR, DoRothEA confidence D]; Ebf1, Gtf2b [ENCODE-proximal]; Egr1 [PAZAR, ReMap, DoRothEA confidence B]; Fos [ENCODE-proximal, PAZAR, DoRothEA confidence D]; Kdm5b, Kmt2a, Maf, Mbd2, Mynn, Nr2f1, Srebf2, Tp63 [ReMap, DoRothEA confidence D]

Target: Dot1l
Identifier: A0A8I5ZRT2